Prupe.4G061400 targets (part 2 of 3)
Prunus persica, PlantRegMap

Method: promoter scan with the factor's binding motif, no further support

Genes with the motif in their promoter, continued:
Prupe.2G248900, Prupe.2G249000, Prupe.2G249700, Prupe.2G250300, Prupe.2G250500, Prupe.2G250600, Prupe.2G250700, Prupe.2G251600, Prupe.2G252000, Prupe.2G252200, Prupe.2G252300, Prupe.2G252400, Prupe.2G252500, Prupe.2G252600, Prupe.2G252700, Prupe.2G252800, Prupe.2G253300, Prupe.2G253900, Prupe.2G254700, Prupe.2G255000, Prupe.2G256000, Prupe.2G256800, Prupe.2G260600, Prupe.2G260700, Prupe.2G261000,
Prupe.2G261200, Prupe.2G261300, Prupe.2G262800, Prupe.2G263400, Prupe.2G264700, Prupe.2G265200, Prupe.2G265300, Prupe.2G266800, Prupe.2G267900, Prupe.2G268800, Prupe.2G268900, Prupe.2G269700, Prupe.2G271400, Prupe.2G271900, Prupe.2G273000, Prupe.2G273200, Prupe.2G273700, Prupe.2G273800, Prupe.2G275900, Prupe.2G276000, Prupe.2G276600, Prupe.2G277200, Prupe.2G277400, Prupe.2G277800, Prupe.2G279600,
Prupe.2G280000, Prupe.2G280900, Prupe.2G281400, Prupe.2G281500, Prupe.2G281700, Prupe.2G282200, Prupe.2G282600, Prupe.2G283000, Prupe.2G283500, Prupe.2G283800, Prupe.2G284400, Prupe.2G285800, Prupe.2G287100, Prupe.2G287200, Prupe.2G287600, Prupe.2G287900, Prupe.2G288000, Prupe.2G288800, Prupe.2G290300, Prupe.2G291000, Prupe.2G291800, Prupe.2G292000, Prupe.2G292400, Prupe.2G292500, Prupe.2G292700,
Prupe.2G293000, Prupe.2G293200, Prupe.2G293300, Prupe.2G293600, Prupe.2G293800, Prupe.2G296700, Prupe.2G296800, Prupe.2G297400, Prupe.2G297500, Prupe.2G297700, Prupe.2G297900, Prupe.2G298700, Prupe.2G299600, Prupe.2G299700, Prupe.2G299800, Prupe.2G300100, Prupe.2G300900, Prupe.2G301000, Prupe.2G303000, Prupe.2G304300, Prupe.2G305400, Prupe.2G305500, Prupe.2G305700, Prupe.2G306200, Prupe.2G306300,
Prupe.2G307000, Prupe.2G307200, Prupe.2G308100, Prupe.2G308400, Prupe.2G308600, Prupe.2G308700, Prupe.2G309000, Prupe.2G309500, Prupe.2G309600, Prupe.2G309900, Prupe.2G311700, Prupe.2G312600, Prupe.2G312700, Prupe.2G312800, Prupe.2G315000, Prupe.2G315600, Prupe.2G315700, Prupe.2G316200, Prupe.2G316500, Prupe.2G318000, Prupe.2G318700, Prupe.2G320300, Prupe.2G320400, Prupe.2G322100, Prupe.2G322200,
Prupe.2G322400, Prupe.2G322700, Prupe.2G323600, Prupe.2G324600, Prupe.2G324700, Prupe.2G326400, Prupe.2G326700, Prupe.2G327000, Prupe.2G327500, Prupe.2G327600, Prupe.2G327900, Prupe.2G328000, Prupe.2G329600, Prupe.2G330300, Prupe.3G000300, Prupe.3G001400, Prupe.3G001500, Prupe.3G002100, Prupe.3G002200, Prupe.3G003200, Prupe.3G003800, Prupe.3G004400, Prupe.3G005200, Prupe.3G005700, Prupe.3G005900,
Prupe.3G007200, Prupe.3G007400, Prupe.3G010800, Prupe.3G012300, Prupe.3G013100, Prupe.3G013800, Prupe.3G015300, Prupe.3G015400, Prupe.3G015900, Prupe.3G016400, Prupe.3G016800, Prupe.3G017200, Prupe.3G017800, Prupe.3G017900, Prupe.3G018100, Prupe.3G018400, Prupe.3G018500, Prupe.3G019900, Prupe.3G020100, Prupe.3G020300, Prupe.3G024900, Prupe.3G025300, Prupe.3G025400, Prupe.3G025900, Prupe.3G026600,
Prupe.3G027000, Prupe.3G027900, Prupe.3G028000, Prupe.3G028200, Prupe.3G028600, Prupe.3G029200, Prupe.3G029600, Prupe.3G029700, Prupe.3G030000, Prupe.3G030100, Prupe.3G030600, Prupe.3G031300, Prupe.3G031400, Prupe.3G031600, Prupe.3G031700, Prupe.3G033000, Prupe.3G033400, Prupe.3G033600, Prupe.3G034500, Prupe.3G035000, Prupe.3G036700, Prupe.3G037100, Prupe.3G039400, Prupe.3G040000, Prupe.3G041500,
Prupe.3G041600, Prupe.3G041900, Prupe.3G042900, Prupe.3G044600, Prupe.3G045000, Prupe.3G045100, Prupe.3G045200, Prupe.3G047500, Prupe.3G048400, Prupe.3G048500, Prupe.3G048800, Prupe.3G049300, Prupe.3G050200, Prupe.3G050600, Prupe.3G050700, Prupe.3G050900, Prupe.3G051500, Prupe.3G052000, Prupe.3G052100, Prupe.3G052500, Prupe.3G052600, Prupe.3G053000, Prupe.3G054200, Prupe.3G055200, Prupe.3G055500,
Prupe.3G056700, Prupe.3G057700, Prupe.3G059400, Prupe.3G059900, Prupe.3G060200, Prupe.3G060400, Prupe.3G061000, Prupe.3G061400, Prupe.3G062900, Prupe.3G065200, Prupe.3G065400, Prupe.3G065700, Prupe.3G065800, Prupe.3G065900, Prupe.3G066400, Prupe.3G066500, Prupe.3G067100, Prupe.3G067500, Prupe.3G067800, Prupe.3G068000, Prupe.3G068200, Prupe.3G068800, Prupe.3G068900, Prupe.3G069400, Prupe.3G069900,
Prupe.3G070100, Prupe.3G070300, Prupe.3G071400, Prupe.3G071700, Prupe.3G071800, Prupe.3G071900, Prupe.3G072500, Prupe.3G072600, Prupe.3G073200, Prupe.3G074500, Prupe.3G075000, Prupe.3G075400, Prupe.3G077600, Prupe.3G077700, Prupe.3G078000, Prupe.3G078400, Prupe.3G078600, Prupe.3G079600, Prupe.3G080100, Prupe.3G080300, Prupe.3G081000, Prupe.3G083700, Prupe.3G084200, Prupe.3G084600, Prupe.3G084800,
Prupe.3G085000, Prupe.3G085100, Prupe.3G085900, Prupe.3G086200, Prupe.3G086700, Prupe.3G087400, Prupe.3G088000, Prupe.3G088100, Prupe.3G089000, Prupe.3G089800, Prupe.3G089900, Prupe.3G090500, Prupe.3G090900, Prupe.3G091000, Prupe.3G091200, Prupe.3G092300, Prupe.3G092500, Prupe.3G093000, Prupe.3G094100, Prupe.3G094200, Prupe.3G095200, Prupe.3G096400, Prupe.3G097100, Prupe.3G098200, Prupe.3G098500,
Prupe.3G098900, Prupe.3G099200, Prupe.3G099700, Prupe.3G100000, Prupe.3G100100, Prupe.3G100400, Prupe.3G100700, Prupe.3G100800, Prupe.3G103200, Prupe.3G103500, Prupe.3G103700, Prupe.3G105100, Prupe.3G105200, Prupe.3G106700, Prupe.3G107800, Prupe.3G107900, Prupe.3G108200, Prupe.3G110900, Prupe.3G112000, Prupe.3G112800, Prupe.3G113100, Prupe.3G114500, Prupe.3G115100, Prupe.3G116200, Prupe.3G117100,
Prupe.3G119500, Prupe.3G120400, Prupe.3G121400, Prupe.3G121600, Prupe.3G121700, Prupe.3G123300, Prupe.3G124000, Prupe.3G125800, Prupe.3G126500, Prupe.3G127600, Prupe.3G129700, Prupe.3G129900, Prupe.3G130500, Prupe.3G131500, Prupe.3G133100, Prupe.3G133400, Prupe.3G133500, Prupe.3G134200, Prupe.3G135600, Prupe.3G136100, Prupe.3G137000, Prupe.3G137200, Prupe.3G138400, Prupe.3G138700, Prupe.3G139800,
Prupe.3G140100, Prupe.3G142900, Prupe.3G143000, Prupe.3G144900, Prupe.3G146100, Prupe.3G148000, Prupe.3G149000, Prupe.3G149100, Prupe.3G149200, Prupe.3G150200, Prupe.3G151000, Prupe.3G151200, Prupe.3G152000, Prupe.3G152400, Prupe.3G152500, Prupe.3G156000, Prupe.3G157100, Prupe.3G157200, Prupe.3G157600, Prupe.3G157800, Prupe.3G159100, Prupe.3G159600, Prupe.3G159700, Prupe.3G159900, Prupe.3G160600,
Prupe.3G160800, Prupe.3G161000, Prupe.3G161300, Prupe.3G161700, Prupe.3G162200, Prupe.3G162300, Prupe.3G162700, Prupe.3G163800, Prupe.3G164600, Prupe.3G165100, Prupe.3G165200, Prupe.3G165900, Prupe.3G167900, Prupe.3G168500, Prupe.3G168600, Prupe.3G168900, Prupe.3G170100, Prupe.3G170200, Prupe.3G170500, Prupe.3G171800, Prupe.3G171900, Prupe.3G172000, Prupe.3G172500, Prupe.3G173200, Prupe.3G173600,
Prupe.3G174400, Prupe.3G174500, Prupe.3G174600, Prupe.3G174700, Prupe.3G175300, Prupe.3G175400, Prupe.3G175600, Prupe.3G175900, Prupe.3G176200, Prupe.3G178700, Prupe.3G179700, Prupe.3G179900, Prupe.3G181800, Prupe.3G182900, Prupe.3G184100, Prupe.3G185200, Prupe.3G185400, Prupe.3G185700, Prupe.3G186500, Prupe.3G187200, Prupe.3G188100, Prupe.3G188200, Prupe.3G188900, Prupe.3G189600, Prupe.3G189700,
Prupe.3G191400, Prupe.3G191500, Prupe.3G191700, Prupe.3G192300, Prupe.3G192400, Prupe.3G193300, Prupe.3G194900, Prupe.3G195100, Prupe.3G195400, Prupe.3G196300, Prupe.3G198700, Prupe.3G198800, Prupe.3G200700, Prupe.3G202600, Prupe.3G204200, Prupe.3G204400, Prupe.3G204500, Prupe.3G204900, Prupe.3G205400, Prupe.3G205600, Prupe.3G206100, Prupe.3G206200, Prupe.3G206400, Prupe.3G206600, Prupe.3G208300,
Prupe.3G208600, Prupe.3G209100, Prupe.3G210000, Prupe.3G210300, Prupe.3G210500, Prupe.3G211200, Prupe.3G211700, Prupe.3G211800, Prupe.3G212900, Prupe.3G213100, Prupe.3G213900, Prupe.3G214000, Prupe.3G214500, Prupe.3G215400, Prupe.3G215600, Prupe.3G215800, Prupe.3G215900, Prupe.3G216200, Prupe.3G217100, Prupe.3G217900, Prupe.3G218000, Prupe.3G218900, Prupe.3G219600, Prupe.3G220200, Prupe.3G220300,
Prupe.3G221600, Prupe.3G221700, Prupe.3G222100, Prupe.3G222700, Prupe.3G223100, Prupe.3G224100, Prupe.3G225500, Prupe.3G227100, Prupe.3G228300, Prupe.3G229100, Prupe.3G229300, Prupe.3G229800, Prupe.3G230300, Prupe.3G230500, Prupe.3G231800, Prupe.3G231900, Prupe.3G232000, Prupe.3G233500, Prupe.3G235900, Prupe.3G236100, Prupe.3G236200, Prupe.3G236300, Prupe.3G237000, Prupe.3G237400, Prupe.3G240000,
Prupe.3G240500, Prupe.3G241700, Prupe.3G242000, Prupe.3G242100, Prupe.3G242600, Prupe.3G242900, Prupe.3G245800, Prupe.3G246800, Prupe.3G247400, Prupe.3G248600, Prupe.3G249700, Prupe.3G250500, Prupe.3G251100, Prupe.3G251200, Prupe.3G252000, Prupe.3G252200, Prupe.3G252300, Prupe.3G252700, Prupe.3G253000, Prupe.3G254100, Prupe.3G254300, Prupe.3G255400, Prupe.3G255500, Prupe.3G256000, Prupe.3G257600,
Prupe.3G258200, Prupe.3G259200, Prupe.3G259400, Prupe.3G259500, Prupe.3G260800, Prupe.3G260900, Prupe.3G261600, Prupe.3G263100, Prupe.3G263300, Prupe.3G264000, Prupe.3G264100, Prupe.3G265600, Prupe.3G265900, Prupe.3G266100, Prupe.3G266500, Prupe.3G268400, Prupe.3G269600, Prupe.3G269700, Prupe.3G270900, Prupe.3G271000, Prupe.3G271300, Prupe.3G271800, Prupe.3G273300, Prupe.3G275300, Prupe.3G275800,
Prupe.3G276700, Prupe.3G276800, Prupe.3G278300, Prupe.3G278400, Prupe.3G280300, Prupe.3G280800, Prupe.3G282400, Prupe.3G282900, Prupe.3G283900, Prupe.3G285900, Prupe.3G286600, Prupe.3G287700, Prupe.3G290000, Prupe.3G290500, Prupe.3G292000, Prupe.3G293100, Prupe.3G294400, Prupe.3G297400, Prupe.3G301200, Prupe.3G301300, Prupe.3G302400, Prupe.3G302500, Prupe.3G302600, Prupe.3G303900, Prupe.3G304000,
Prupe.3G305100, Prupe.3G305300, Prupe.3G305400, Prupe.3G305600, Prupe.3G306200, Prupe.3G307800, Prupe.3G308100, Prupe.3G309000, Prupe.3G309200, Prupe.3G309300, Prupe.3G310100, Prupe.3G310300, Prupe.3G310400, Prupe.3G311000, Prupe.3G312300, Prupe.3G312600, Prupe.3G313100, Prupe.3G314900, Prupe.3G315000, Prupe.3G315500, Prupe.4G000100, Prupe.4G000400, Prupe.4G000800, Prupe.4G001000, Prupe.4G001700,
Prupe.4G002200, Prupe.4G002800, Prupe.4G003100, Prupe.4G003500, Prupe.4G004400, Prupe.4G004500, Prupe.4G004700, Prupe.4G005000, Prupe.4G006300, Prupe.4G009200, Prupe.4G009400, Prupe.4G010800, Prupe.4G011400, Prupe.4G013100, Prupe.4G013600, Prupe.4G013800, Prupe.4G014300, Prupe.4G014900, Prupe.4G015300, Prupe.4G017500, Prupe.4G018000, Prupe.4G021300, Prupe.4G022900, Prupe.4G024500, Prupe.4G026000,
Prupe.4G026700, Prupe.4G027500, Prupe.4G027600, Prupe.4G027800, Prupe.4G028900, Prupe.4G029100, Prupe.4G029500, Prupe.4G031800, Prupe.4G035200, Prupe.4G035500, Prupe.4G035700, Prupe.4G036000, Prupe.4G037600, Prupe.4G038000, Prupe.4G038300, Prupe.4G039300, Prupe.4G040000, Prupe.4G040700, Prupe.4G040800, Prupe.4G040900, Prupe.4G041200, Prupe.4G041900, Prupe.4G042200, Prupe.4G042900, Prupe.4G043600,
Prupe.4G044400, Prupe.4G044500, Prupe.4G044700, Prupe.4G045200, Prupe.4G046400, Prupe.4G046700, Prupe.4G047400, Prupe.4G048300, Prupe.4G048600, Prupe.4G049500, Prupe.4G049600, Prupe.4G049900, Prupe.4G050500, Prupe.4G050600, Prupe.4G050700, Prupe.4G051100, Prupe.4G052000, Prupe.4G053400, Prupe.4G053600, Prupe.4G053800, Prupe.4G053900, Prupe.4G054200, Prupe.4G054500, Prupe.4G055000, Prupe.4G056000,
Prupe.4G057200, Prupe.4G058000, Prupe.4G058300, Prupe.4G059700, Prupe.4G060600, Prupe.4G060700, Prupe.4G062000, Prupe.4G062300, Prupe.4G063100, Prupe.4G063500, Prupe.4G064400, Prupe.4G064700, Prupe.4G065400, Prupe.4G065500, Prupe.4G066000, Prupe.4G066100, Prupe.4G066300, Prupe.4G068100, Prupe.4G068700, Prupe.4G069000, Prupe.4G069700, Prupe.4G070300, Prupe.4G070500, Prupe.4G070800, Prupe.4G070900,
Prupe.4G071300, Prupe.4G071600, Prupe.4G072000, Prupe.4G072400, Prupe.4G072900, Prupe.4G073000, Prupe.4G073600, Prupe.4G074000, Prupe.4G074700, Prupe.4G075200, Prupe.4G075300, Prupe.4G076600, Prupe.4G076700, Prupe.4G077000, Prupe.4G078600, Prupe.4G078900, Prupe.4G079200, Prupe.4G079300, Prupe.4G079500, Prupe.4G079600, Prupe.4G079900, Prupe.4G080300, Prupe.4G080900, Prupe.4G082500, Prupe.4G082600,
Prupe.4G083200, Prupe.4G083400, Prupe.4G083700, Prupe.4G083900, Prupe.4G084300, Prupe.4G084400, Prupe.4G086100, Prupe.4G087000, Prupe.4G088300, Prupe.4G088900, Prupe.4G089200, Prupe.4G091100, Prupe.4G091300, Prupe.4G091400, Prupe.4G091700, Prupe.4G093800, Prupe.4G096300, Prupe.4G098300, Prupe.4G098600, Prupe.4G099200, Prupe.4G099400, Prupe.4G099900, Prupe.4G100200, Prupe.4G101700, Prupe.4G104000,
Prupe.4G104400, Prupe.4G104800, Prupe.4G106500, Prupe.4G108000, Prupe.4G108200, Prupe.4G110500, Prupe.4G111600, Prupe.4G111900, Prupe.4G112700, Prupe.4G113100, Prupe.4G113600, Prupe.4G113800, Prupe.4G115200, Prupe.4G116100, Prupe.4G116800, Prupe.4G116900, Prupe.4G117000, Prupe.4G118300, Prupe.4G119400, Prupe.4G119600, Prupe.4G120200, Prupe.4G120600, Prupe.4G121800, Prupe.4G122200, Prupe.4G122600,
Prupe.4G126000, Prupe.4G126700, Prupe.4G127000, Prupe.4G129500, Prupe.4G129900, Prupe.4G130500, Prupe.4G131500, Prupe.4G131600, Prupe.4G131700, Prupe.4G133600, Prupe.4G134400, Prupe.4G135900, Prupe.4G137700, Prupe.4G139700, Prupe.4G140100, Prupe.4G140300, Prupe.4G140600, Prupe.4G141000, Prupe.4G141200, Prupe.4G141500, Prupe.4G144100, Prupe.4G144300, Prupe.4G145600, Prupe.4G146200, Prupe.4G146900,
Prupe.4G147900, Prupe.4G148900, Prupe.4G149200, Prupe.4G149900, Prupe.4G150000, Prupe.4G150200, Prupe.4G151100, Prupe.4G152000, Prupe.4G152600, Prupe.4G155000, Prupe.4G156200, Prupe.4G157300, Prupe.4G157600, Prupe.4G158000, Prupe.4G158400, Prupe.4G159700, Prupe.4G160100, Prupe.4G160200, Prupe.4G161600, Prupe.4G162600, Prupe.4G163000, Prupe.4G163200, Prupe.4G164900, Prupe.4G167100, Prupe.4G167600,
Prupe.4G168000, Prupe.4G169400, Prupe.4G169700, Prupe.4G169800, Prupe.4G170700, Prupe.4G171200, Prupe.4G172700, Prupe.4G174500, Prupe.4G177400, Prupe.4G177800, Prupe.4G177900, Prupe.4G179100, Prupe.4G179400, Prupe.4G179600, Prupe.4G180000, Prupe.4G180100, Prupe.4G180300, Prupe.4G180500, Prupe.4G182600, Prupe.4G183300, Prupe.4G183900, Prupe.4G184000, Prupe.4G184600, Prupe.4G184900, Prupe.4G185900,
Prupe.4G186300, Prupe.4G187700, Prupe.4G188100, Prupe.4G188200, Prupe.4G188300, Prupe.4G189000, Prupe.4G189200, Prupe.4G189700, Prupe.4G190400, Prupe.4G191100, Prupe.4G191800, Prupe.4G192100, Prupe.4G192600, Prupe.4G194900, Prupe.4G195900, Prupe.4G196200, Prupe.4G196800, Prupe.4G197300, Prupe.4G198100, Prupe.4G198600, Prupe.4G200700, Prupe.4G200900, Prupe.4G201900, Prupe.4G202300, Prupe.4G202400,
Prupe.4G202700, Prupe.4G205000, Prupe.4G205400, Prupe.4G205600, Prupe.4G206100, Prupe.4G207700, Prupe.4G209200, Prupe.4G209400, Prupe.4G209800, Prupe.4G210700, Prupe.4G210800, Prupe.4G211400, Prupe.4G212100, Prupe.4G212200, Prupe.4G213300, Prupe.4G214500, Prupe.4G215200, Prupe.4G215400, Prupe.4G216000, Prupe.4G216900, Prupe.4G217500, Prupe.4G217800, Prupe.4G218600, Prupe.4G218800, Prupe.4G219500,
Prupe.4G220300, Prupe.4G220800, Prupe.4G221300, Prupe.4G221600, Prupe.4G223900, Prupe.4G225000, Prupe.4G225100, Prupe.4G225400, Prupe.4G225600, Prupe.4G227000, Prupe.4G227500, Prupe.4G227800, Prupe.4G227900, Prupe.4G228600, Prupe.4G229900, Prupe.4G230800, Prupe.4G231100, Prupe.4G231700, Prupe.4G232000, Prupe.4G233700, Prupe.4G234700, Prupe.4G236100, Prupe.4G238400, Prupe.4G238800, Prupe.4G239500,
Prupe.4G240400, Prupe.4G241000, Prupe.4G241700, Prupe.4G243400, Prupe.4G243500, Prupe.4G245000, Prupe.4G245100, Prupe.4G245700, Prupe.4G248100, Prupe.4G248300, Prupe.4G248900, Prupe.4G250000, Prupe.4G250600, Prupe.4G253500, Prupe.4G253700, Prupe.4G254000, Prupe.4G255100, Prupe.4G255300, Prupe.4G255700, Prupe.4G256500, Prupe.4G256900, Prupe.4G257400, Prupe.4G257500, Prupe.4G257700, Prupe.4G258500,
Prupe.4G258800, Prupe.4G259800, Prupe.4G260000, Prupe.4G261000, Prupe.4G261200, Prupe.4G261400, Prupe.4G261500, Prupe.4G262900, Prupe.4G263700, Prupe.4G263800, Prupe.4G264100, Prupe.4G265200, Prupe.4G266000, Prupe.4G266100, Prupe.4G266500, Prupe.4G266900, Prupe.4G267500, Prupe.4G268400, Prupe.4G269300, Prupe.4G270100, Prupe.4G270800, Prupe.4G271400, Prupe.4G271900, Prupe.4G272000, Prupe.4G272200,
Prupe.4G273000, Prupe.4G273500, Prupe.4G273800, Prupe.4G274200, Prupe.4G274400, Prupe.4G277400, Prupe.4G277700, Prupe.4G278500, Prupe.4G279200, Prupe.4G279400, Prupe.4G279600, Prupe.4G280000, Prupe.4G280200, Prupe.4G280500, Prupe.4G280800, Prupe.4G283200, Prupe.4G286300, Prupe.4G286400, Prupe.4G288200, Prupe.4G288700, Prupe.5G000100, Prupe.5G000500, Prupe.5G000800, Prupe.5G001200, Prupe.5G001600,
Prupe.5G002400, Prupe.5G002600, Prupe.5G004200, Prupe.5G004800, Prupe.5G005300, Prupe.5G005400, Prupe.5G005800, Prupe.5G006300, Prupe.5G008300, Prupe.5G009100, Prupe.5G009400, Prupe.5G010200, Prupe.5G012800, Prupe.5G012900, Prupe.5G013400, Prupe.5G014100, Prupe.5G015400, Prupe.5G015600, Prupe.5G016400, Prupe.5G016700, Prupe.5G017100, Prupe.5G018300, Prupe.5G018700, Prupe.5G018900, Prupe.5G019700,
Prupe.5G020000, Prupe.5G020500, Prupe.5G021200, Prupe.5G021400, Prupe.5G022900, Prupe.5G023200, Prupe.5G023400, Prupe.5G024400, Prupe.5G025700, Prupe.5G026300, Prupe.5G026500, Prupe.5G027100, Prupe.5G027400, Prupe.5G028300, Prupe.5G028400, Prupe.5G028600, Prupe.5G028800, Prupe.5G029500, Prupe.5G030600, Prupe.5G030900, Prupe.5G031200, Prupe.5G031500, Prupe.5G031600, Prupe.5G031800, Prupe.5G031900,
Prupe.5G032200, Prupe.5G032400, Prupe.5G032900, Prupe.5G033000, Prupe.5G033900, Prupe.5G034000, Prupe.5G034600, Prupe.5G035300, Prupe.5G035800, Prupe.5G035900, Prupe.5G036400, Prupe.5G036500, Prupe.5G036700, Prupe.5G037000, Prupe.5G038100, Prupe.5G039100, Prupe.5G039400, Prupe.5G039900, Prupe.5G040200, Prupe.5G041500, Prupe.5G041900, Prupe.5G042400, Prupe.5G042500, Prupe.5G044200, Prupe.5G044400,
Prupe.5G045500, Prupe.5G045600, Prupe.5G047400, Prupe.5G047600, Prupe.5G047900, Prupe.5G049600, Prupe.5G049800, Prupe.5G053600, Prupe.5G054700, Prupe.5G054800, Prupe.5G055100, Prupe.5G055400, Prupe.5G057400, Prupe.5G058100, Prupe.5G058300, Prupe.5G059000, Prupe.5G060700, Prupe.5G060900, Prupe.5G061200, Prupe.5G062000, Prupe.5G063500, Prupe.5G063800, Prupe.5G064100, Prupe.5G064400, Prupe.5G065600,
Prupe.5G066900, Prupe.5G067500, Prupe.5G067700, Prupe.5G071100, Prupe.5G071300, Prupe.5G071500, Prupe.5G072300, Prupe.5G072600, Prupe.5G073500, Prupe.5G073600, Prupe.5G074300, Prupe.5G074700, Prupe.5G076500, Prupe.5G076700, Prupe.5G077300, Prupe.5G078900, Prupe.5G079300, Prupe.5G079600, Prupe.5G080000, Prupe.5G080200, Prupe.5G080600, Prupe.5G081100, Prupe.5G083400, Prupe.5G084100, Prupe.5G085300,
Prupe.5G086000, Prupe.5G086700, Prupe.5G087300, Prupe.5G087800, Prupe.5G088800, Prupe.5G089600, Prupe.5G091600, Prupe.5G092100, Prupe.5G093300, Prupe.5G094900, Prupe.5G095000, Prupe.5G095400, Prupe.5G098000, Prupe.5G098200, Prupe.5G098700, Prupe.5G098800, Prupe.5G099200, Prupe.5G099800, Prupe.5G099900, Prupe.5G100100, Prupe.5G101600, Prupe.5G103800, Prupe.5G104500, Prupe.5G105400, Prupe.5G105600,
Prupe.5G105900, Prupe.5G106500, Prupe.5G107400, Prupe.5G111500, Prupe.5G111600, Prupe.5G113200, Prupe.5G113900, Prupe.5G114300, Prupe.5G115400, Prupe.5G117200, Prupe.5G119200, Prupe.5G120300, Prupe.5G120400, Prupe.5G122800, Prupe.5G124000, Prupe.5G125600, Prupe.5G126200, Prupe.5G126700, Prupe.5G126900, Prupe.5G129400, Prupe.5G130100, Prupe.5G130900, Prupe.5G131300, Prupe.5G131400, Prupe.5G132000,
Prupe.5G132500, Prupe.5G133300, Prupe.5G135800, Prupe.5G135900, Prupe.5G136100, Prupe.5G137200, Prupe.5G137400, Prupe.5G137700, Prupe.5G138300, Prupe.5G139800, Prupe.5G140300, Prupe.5G141700, Prupe.5G143100, Prupe.5G145200, Prupe.5G145300, Prupe.5G145500, Prupe.5G145700, Prupe.5G146800, Prupe.5G147600, Prupe.5G148000, Prupe.5G148800, Prupe.5G150000, Prupe.5G150300, Prupe.5G150800, Prupe.5G151200,
Prupe.5G152100, Prupe.5G152400, Prupe.5G153600, Prupe.5G153800, Prupe.5G154500, Prupe.5G155800, Prupe.5G156000, Prupe.5G156100, Prupe.5G156700, Prupe.5G156800, Prupe.5G157800, Prupe.5G158000, Prupe.5G158300, Prupe.5G158500, Prupe.5G158700, Prupe.5G160400, Prupe.5G160700, Prupe.5G161500, Prupe.5G161800, Prupe.5G162800, Prupe.5G163100, Prupe.5G163500, Prupe.5G164900, Prupe.5G165800, Prupe.5G166200,
Prupe.5G166300, Prupe.5G166700, Prupe.5G167200, Prupe.5G167300, Prupe.5G168700, Prupe.5G169000, Prupe.5G170300, Prupe.5G170500, Prupe.5G170600, Prupe.5G171000, Prupe.5G171300, Prupe.5G171400, Prupe.5G174500, Prupe.5G174700, Prupe.5G175200, Prupe.5G175900, Prupe.5G176100, Prupe.5G177500, Prupe.5G178400, Prupe.5G178600, Prupe.5G178900, Prupe.5G179300, Prupe.5G179600, Prupe.5G179900, Prupe.5G182200,
Prupe.5G183400, Prupe.5G184000, Prupe.5G184300, Prupe.5G184700, Prupe.5G185000, Prupe.5G185200, Prupe.5G185800, Prupe.5G188000, Prupe.5G188200, Prupe.5G189900, Prupe.5G190600, Prupe.5G191300, Prupe.5G193000, Prupe.5G193100, Prupe.5G194400, Prupe.5G195300, Prupe.5G197000, Prupe.5G197100, Prupe.5G198900, Prupe.5G199000, Prupe.5G199100, Prupe.5G199600, Prupe.5G200900, Prupe.5G201200, Prupe.5G202000,
Prupe.5G202300, Prupe.5G203200, Prupe.5G203900, Prupe.5G204500, Prupe.5G205200, Prupe.5G205300, Prupe.5G205400, Prupe.5G205700, Prupe.5G206600, Prupe.5G206700, Prupe.5G207300, Prupe.5G207400, Prupe.5G209200, Prupe.5G211200, Prupe.5G211500, Prupe.5G212500, Prupe.5G213900, Prupe.5G214000, Prupe.5G214600, Prupe.5G216200, Prupe.5G217400, Prupe.5G217700, Prupe.5G218300, Prupe.5G219300, Prupe.5G219400,
Prupe.5G221800, Prupe.5G222400, Prupe.5G223000, Prupe.5G224800, Prupe.5G225100, Prupe.5G225400, Prupe.5G225500, Prupe.5G226200, Prupe.5G226300, Prupe.5G226600, Prupe.5G227300, Prupe.5G229500, Prupe.5G230300, Prupe.5G230500, Prupe.5G230600, Prupe.5G232000, Prupe.5G233600, Prupe.5G235400, Prupe.5G235900, Prupe.5G238500, Prupe.5G238800, Prupe.5G240000, Prupe.5G241100, Prupe.5G241200, Prupe.5G242000
